# RNA processing > RNA 3'-end processing > mRNA polyadenylation > poly(A) RNA polymerase activity

Organism: Solanum lycopersicum
Source: MapMan bin assignment (PLAZA 5.0)

RNA processing > RNA 3'-end processing > mRNA polyadenylation > poly(A) RNA polymerase activity > poly(A) RNA polymerase (6):
LOC101268462, Solyc01g058260.4, Solyc12g099180.3, Solyc06g066470.4, Solyc05g008630.4, LOC101247241

RNA processing > RNA 3'-end processing > mRNA polyadenylation > poly(A) RNA polymerase activity > poly(A) RNA polymerase regulatory protein (5):
LOC101268437 Solyc03g094040.4 LOC101260498 Solyc03g094080.4 Solyc03g094060.4

Identifier: 16.3.1.1
Parent bin: RNA processing > RNA 3'-end processing > mRNA polyadenylation
Child terms with annotated genes: RNA processing > RNA 3'-end processing > mRNA polyadenylation > poly(A) RNA polymerase activity > poly(A) RNA polymerase (6); RNA processing > RNA 3'-end processing > mRNA polyadenylation > poly(A) RNA polymerase activity > poly(A) RNA polymerase regulatory protein (5)
